Organism: Petunia axillaris
Source: MapMan bin assignment (PLAZA 5.0)

Plastidial mRNA chaperone (1):
Peaxi162Scf00360g00089

Plastidial mRNA factor (1):
Peaxi162Scf00195g00522

Plastidial mRNA factor (1):
Peaxi162Scf00548g00537

Plastidial mRNA factor (1):
Peaxi162Scf00400g00113

Plastidial mRNA factor (2):
Peaxi162Scf00016g02611, Peaxi162Scf01124g10012

Plastidial transcript stability factor (1):
Peaxi162Scf00005g00472

Plastidial transcript stability factor (1):
Peaxi162Scf00681g00223

Plastidial factor (1):
Peaxi162Scf00351g00910

Plastidial rRNA factor (1):
Peaxi162Scf00695g00042

Plastidial factor (1):
Peaxi162Scf00008g00025

MapMan bin: RNA processing > organelle machinery > post-transcriptional gene expression regulation
Identifier: 16.11.5
Parent bin: RNA processing > organelle machinery
Child terms with annotated genes: RNA processing > organelle machinery > post-transcriptional gene expression regulation > plastidial mRNA chaperone (RLSB/BSF) (1); RNA processing > organelle machinery > post-transcriptional gene expression regulation > plastidial mRNA processing factor (SOT5) (1); RNA processing > organelle machinery > post-transcriptional gene expression regulation > plastidial mRNA processing factor (DG1) (1); RNA processing > organelle machinery > post-transcriptional gene expression regulation > plastidial mRNA processing factor (CRP1) (1); RNA processing > organelle machinery > post-transcriptional gene expression regulation > plastidial mRNA processing factor (PPR10) (2); RNA processing > organelle machinery > post-transcriptional gene expression regulation > plastidial transcript stability factor (HCF152) (1); RNA processing > organelle machinery > post-transcriptional gene expression regulation > plastidial transcript stability factor (HCF107) (1); RNA processing > organelle machinery > post-transcriptional gene expression regulation > plastidial RNA processing factor (PPR287) (1); RNA processing > organelle machinery > post-transcriptional gene expression regulation > plastidial rRNA processing factor (SOT1) (1); RNA processing > organelle machinery > post-transcriptional gene expression regulation > plastidial RNA processing factor (SVR7) (1)
